Pathway: Selenocompound metabolism - Blautia sp. SC05B48
KEGG pathway blab00450
Organism: Blautia sp. SC05B48 (Prokaryotes > Bacteria > Clostridia > Blautia)
Genes are placed on KEGG's reference pathway by orthology. The organism may not use every step.
Class: Metabolism > Metabolism of other amino acids

Reactions:
  Hydrogen selenide => Selenophosphoric acid. ATP + Hydrogen selenide + H2O <=> AMP + Selenophosphoric acid + Orthophosphate (R03595, EC 2.7.9.3). Catalysed by selenide, water dikinase: selD (EYS05_00625).
  Selenate => Adenylyl selenate. ATP + Selenate <=> Diphosphate + Adenylyl selenate (R04929, EC 2.7.7.4). Catalysed by sulfate adenylyltransferase subunit 1: EYS05_06465; sulfate adenylyltransferase subunit 2: cysD (EYS05_06470).
  L-Selenocystathionine => Selenohomocysteine. L-Selenocystathionine + H2O <=> Selenohomocysteine + Ammonia + Pyruvate (R04941, EC 4.4.1.13). Catalysed by cysteine-S-conjugate beta-lyase: EYS05_02730.
  Selenohomocysteine => L-Selenomethionine. Selenohomocysteine + 5-Methyltetrahydropteroyltri-L-glutamate <=> L-Selenomethionine + Tetrahydropteroyltri-L-glutamate (R09365, EC 2.1.1.13). Catalysed by 5-methyltetrahydrofolate--homocysteine methyltransferase: EYS05_01035.
  L-Selenomethionine => Selenomethionyl-tRNA(Met). ATP + L-Selenomethionine + tRNA(Met) <=> AMP + Diphosphate + Selenomethionyl-tRNA(Met) (R04773, EC 6.1.1.10). Catalysed by methionyl-tRNA synthetase: metG (EYS05_07665).
  Selenate => Selenite. Selenite + H2O + Ferricytochrome c <=> Selenate + Ferrocytochrome c (R07229, EC 1.97.1.9). Catalysed by putative selenate reductase FAD-binding subunit: EYS05_14200.
  Selenite => Hydrogen selenide. Hydrogen selenide + 3 NADP+ + 3 H2O <=> Selenite + 3 NADPH + 5 H+ (R03596, EC 1.8.1.9). Catalysed by thioredoxin reductase (NADPH): trxB (EYS05_04740), EYS05_12170, trxB (EYS05_13040).
  Methylselenic acid => Methaneselenol. 2 NADPH + 2 H+ + Methylselenic acid <=> 2 NADP+ + 2 H2O + Methaneselenol (R09372, EC 1.8.1.9). Catalysed by thioredoxin reductase (NADPH): trxB, EYS05_12170.
